Organism: Pipra filicauda. Proteins placed by automatic annotation (unreviewed entries).

Member: 3-hydroxyisobutyrate dehydrogenase (EC 1.1.1.31). Genes: HIBADH (A0A6J2GYQ5)
  3-hydroxy-2-methylpropanoate + NAD(+) = 2-methyl-3-oxopropanoate + NADH + H(+) [RHEA:17681]
Member: 3-hydroxyisobutyryl-CoA hydrolase (EC 3.1.2.4). Genes: HIBCH (A0A6J2HZL0)
  3-hydroxy-2-methylpropanoyl-CoA + H2O = 3-hydroxy-2-methylpropanoate + CoA + H(+) [RHEA:20888]

Pathway: L-valine degradation (amino-acid degradation) in Pipra filicauda.
